Aminoacyl-tRNA biosynthesis - Segatella hominis
KEGG pathway shoi00970
Organism: Segatella hominis (Prokaryotes > Bacteria > Bacteroidota > Segatella)
Derived from the reference map by orthology, which does not show that the pathway is active here.
Only part of this genome's gene assignments is listed here.
Class: Genetic Information Processing > Translation

[Reactions]
* L-Tyrosine => L-Tyrosyl-tRNA(Tyr). ATP + L-Tyrosine + tRNA(Tyr) <=> AMP + Diphosphate + L-Tyrosyl-tRNA(Tyr) (R02918, EC 6.1.1.1). Catalysed by tyrosyl-tRNA synthetase: tyrS (KUA50_011185).
* L-Alanine => L-Alanyl-tRNA. ATP + L-Alanine + tRNA(Ala) <=> AMP + Diphosphate + L-Alanyl-tRNA (R03038, EC 6.1.1.7). Catalysed by alanyl-tRNA synthetase: alaS (KUA50_007780).
* L-Arginine => L-Arginyl-tRNA(Arg). ATP + L-Arginine + tRNA(Arg) <=> AMP + Diphosphate + L-Arginyl-tRNA(Arg) (R03646, EC 6.1.1.19). Catalysed by arginyl-tRNA synthetase: argS (KUA50_010475).
* L-Asparagine => L-Asparaginyl-tRNA(Asn). ATP + L-Asparagine + tRNA(Asn) <=> AMP + Diphosphate + L-Asparaginyl-tRNA(Asn) (R03648, EC 6.1.1.22). Catalysed by asparaginyl-tRNA synthetase: asnS (KUA50_008470).
* L-Cysteine => L-Cysteinyl-tRNA(Cys). ATP + L-Cysteine + tRNA(Cys) <=> AMP + Diphosphate + L-Cysteinyl-tRNA(Cys) (R03650, EC 6.1.1.16). Catalysed by cysteinyl-tRNA synthetase: cysS (KUA50_012165).
* L-Glutamine => Glutaminyl-tRNA. ATP + L-Glutamine + tRNA(Gln) <=> AMP + Diphosphate + Glutaminyl-tRNA (R03652, EC 6.1.1.18). Catalysed by glutaminyl-tRNA synthetase: KUA50_004515.
* Glycine => Glycyl-tRNA(Gly). ATP + Glycine + tRNA(Gly) <=> AMP + Diphosphate + Glycyl-tRNA(Gly) (R03654, EC 6.1.1.14). Catalysed by glycyl-tRNA synthetase: KUA50_009650.
* L-Histidine => L-Histidyl-tRNA(His). ATP + L-Histidine + tRNA(His) <=> AMP + Diphosphate + L-Histidyl-tRNA(His) (R03655, EC 6.1.1.21). Catalysed by histidyl-tRNA synthetase: hisS (KUA50_005115).
* L-Isoleucine => L-Isoleucyl-tRNA(Ile). ATP + L-Isoleucine + tRNA(Ile) <=> AMP + Diphosphate + L-Isoleucyl-tRNA(Ile) (R03656, EC 6.1.1.5). Catalysed by isoleucyl-tRNA synthetase: ileS (KUA50_005400).
* L-Leucine => L-Leucyl-tRNA. ATP + L-Leucine + tRNA(Leu) <=> AMP + Diphosphate + L-Leucyl-tRNA (R03657, EC 6.1.1.4). Catalysed by leucyl-tRNA synthetase: leuS (KUA50_011805).
* L-Lysine => L-Lysyl-tRNA. ATP + L-Lysine + tRNA(Lys) <=> AMP + Diphosphate + L-Lysyl-tRNA (R03658, EC 6.1.1.6). Catalysed by lysyl-tRNA synthetase, class II: lysS (KUA50_002830).
* L-Methionine => L-Methionyl-tRNA. ATP + L-Methionine + tRNA(Met) <=> AMP + Diphosphate + L-Methionyl-tRNA (R03659, EC 6.1.1.10). Catalysed by methionyl-tRNA synthetase: metG (KUA50_010825).
* L-Methionyl-tRNA + 10-Formyltetrahydrofolate <=> Tetrahydrofolate + N-Formylmethionyl-tRNA (R03940, EC 2.1.2.9). Catalysed by methionyl-tRNA formyltransferase: fmt (KUA50_001970).
* L-Phenylalanine => L-Phenylalanyl-tRNA(Phe). ATP + L-Phenylalanine + tRNA(Phe) <=> AMP + Diphosphate + L-Phenylalanyl-tRNA(Phe) (R03660, EC 6.1.1.20). Catalysed by phenylalanyl-tRNA synthetase alpha chain: pheS (KUA50_005080); phenylalanyl-tRNA synthetase beta chain: pheT (KUA50_002790).
* L-Proline => L-Prolyl-tRNA(Pro). ATP + L-Proline + tRNA(Pro) <=> AMP + Diphosphate + L-Prolyl-tRNA(Pro) (R03661, EC 6.1.1.15). Catalysed by prolyl-tRNA synthetase: proS (KUA50_003555).
* L-Serine => L-Seryl-tRNA(Ser). ATP + L-Serine + tRNA(Ser) <=> AMP + Diphosphate + L-Seryl-tRNA(Ser) (R03662, EC 6.1.1.11). Catalysed by seryl-tRNA synthetase: serS (KUA50_005650).
* L-Threonine => L-Threonyl-tRNA(Thr). ATP + L-Threonine + tRNA(Thr) <=> AMP + Diphosphate + L-Threonyl-tRNA(Thr) (R03663, EC 6.1.1.3). Catalysed by threonyl-tRNA synthetase: thrS (KUA50_004010).
* L-Tryptophan => L-Tryptophanyl-tRNA(Trp). ATP + L-Tryptophan + tRNA(Trp) <=> AMP + Diphosphate + L-Tryptophanyl-tRNA(Trp) (R03664, EC 6.1.1.2). Catalysed by tryptophanyl-tRNA synthetase: trpS (KUA50_008380).
* L-Valine => L-Valyl-tRNA(Val). ATP + L-Valine + tRNA(Val) <=> AMP + Diphosphate + L-Valyl-tRNA(Val) (R03665, EC 6.1.1.9). Catalysed by valyl-tRNA synthetase: KUA50_003825.
* L-Aspartate => L-Aspartyl-tRNA(Asp). tRNA(Asp) + L-Aspartate + ATP <=> L-Aspartyl-tRNA(Asp) + Diphosphate + AMP (R05577, EC 6.1.1.12). Catalysed by aspartyl-tRNA synthetase: aspS (KUA50_004485).
* L-Glutamate => L-Glutamyl-tRNA(Glu). tRNA(Glu) + L-Glutamate + ATP <=> L-Glutamyl-tRNA(Glu) + Diphosphate + AMP (R05578, EC 6.1.1.17). Catalysed by glutamyl-tRNA synthetase: gltX (KUA50_014205).
* L-Serine => L-Seryl-tRNA(Sec). ATP + L-Serine + tRNA(Sec) <=> AMP + Diphosphate + L-Seryl-tRNA(Sec) (R08218, EC 6.1.1.11). Catalysed by seryl-tRNA synthetase: serS.

[Other genes on the map]
* KUA50_011125: tRNA-Arg [K14219]
* KUA50_005540: tRNA-Asp [K14221]
* KUA50_008260: tRNA-Tyr [K14236]
